One subsystem of KBase model GCF_000283555.1, a genome-scale metabolic model of Candidatus Arthromitus sp. SFB-rat-Yit: 46 reactions and 25 genes.
The model file names no subsystems; reactions are grouped by the subsystem or pathway that their identifiers have in BiGG, VMH, KEGG or MetaCyc, so a group may be only a fragment of its pathway.

1. L-methionine R-oxide transport via ABC system
   H2O [cytosol] + ATP [cytosol] + L-methionine R-oxide [extracellular space] → ADP [cytosol] + Phosphate [cytosol] + H+ [cytosol] + L-methionine R-oxide [cytosol]
   Genes: RATSFB_RS06930

2. Lead (Pb+2) ABC transporter
   H2O [cytosol] + ATP [cytosol] + Pb [cytosol] → ADP [cytosol] + Phosphate [cytosol] + H+ [cytosol] + Pb [extracellular space]
   Genes: RATSFB_RS03685 and RATSFB_RS00995

3. oligopeptide-transporting ATPase, EC 3.6.3.23, 3.A.1.5.-
   H2O [cytosol] + ATP [cytosol] + L-alanylglycine [extracellular space] → ADP [cytosol] + Phosphate [cytosol] + H+ [cytosol] + L-alanylglycine [cytosol]
   Genes: RATSFB_RS02020 or RATSFB_RS02010 or RATSFB_RS02015 or (RATSFB_RS01520 and RATSFB_RS02030 and RATSFB_RS04915 and RATSFB_RS02025)

4. Dipeptide transport via ABC system (ala-thr), EC 3.A.1.5.-
   H2O [cytosol] + ATP [cytosol] + ala-L-Thr-L [extracellular space] → ADP [cytosol] + Phosphate [cytosol] + H+ [cytosol] + ala-L-Thr-L [cytosol]
   Genes: RATSFB_RS02020 or RATSFB_RS02010 or RATSFB_RS02015 or (RATSFB_RS04915 and RATSFB_RS02030 and RATSFB_RS02025 and RATSFB_RS01520)

5. Dipeptide transport via ABC system (ala-glu), EC 3.A.1.5.-
   H2O [cytosol] + ATP [cytosol] + ala-L-glu-L [extracellular space] → ADP [cytosol] + Phosphate [cytosol] + H+ [cytosol] + ala-L-glu-L [cytosol]
   Genes: RATSFB_RS02020 or RATSFB_RS02010 or RATSFB_RS02015 or (RATSFB_RS01520 and RATSFB_RS02030 and RATSFB_RS04915 and RATSFB_RS02025)

6. salicin transport via PEP:Pyr PTS
   Phosphoenolpyruvate [cytosol] + Salicin [extracellular space] ⇌ Pyruvate [cytosol] + Salicin-6P [cytosol]
   Genes: RATSFB_RS06315

7. chromate transport out via proton antiport, EC 2.A.51.-.-
   H+ [extracellular space] + chromate [cytosol] ⇌ H+ [cytosol] + chromate [extracellular space]
   Genes: RATSFB_RS00150 and RATSFB_RS00155

8. oligopeptide-transporting ATPase, EC 3.6.3.23, 3.A.1.5.-
   H2O [cytosol] + ATP [cytosol] + Cys-Gly [extracellular space] → ADP [cytosol] + Phosphate [cytosol] + H+ [cytosol] + Cys-Gly [cytosol]
   Genes: RATSFB_RS02020 or RATSFB_RS02010 or RATSFB_RS02015 or (RATSFB_RS02025 and RATSFB_RS02030 and RATSFB_RS04915 and RATSFB_RS01520)

9. oligopeptide-transporting ATPase, EC 3.6.3.23, 3.A.1.5.-
   H2O [cytosol] + ATP [cytosol] + Gly-Met [extracellular space] → ADP [cytosol] + Phosphate [cytosol] + H+ [cytosol] + Gly-Met [cytosol]
   Genes: RATSFB_RS02020 or RATSFB_RS02010 or RATSFB_RS02015 or (RATSFB_RS01520 and RATSFB_RS02030 and RATSFB_RS04915 and RATSFB_RS02025)

10. oligopeptide-transporting ATPase, EC 3.6.3.23, 3.A.1.5.-
   H2O [cytosol] + ATP [cytosol] + ala-L-asp-L [extracellular space] → ADP [cytosol] + Phosphate [cytosol] + H+ [cytosol] + ala-L-asp-L [cytosol]
   Genes: RATSFB_RS02020 or RATSFB_RS02010 or RATSFB_RS02015 or (RATSFB_RS01520 and RATSFB_RS02030 and RATSFB_RS04915 and RATSFB_RS02025)

11. Gly-Phe ABC transporters, EC 3.A.1.5.-
   H2O [cytosol] + ATP [cytosol] + Gly-Phe [extracellular space] → ADP [cytosol] + Phosphate [cytosol] + H+ [cytosol] + Gly-Phe [cytosol]
   Genes: RATSFB_RS02020 or RATSFB_RS02010 or RATSFB_RS02015 or (RATSFB_RS04915 and RATSFB_RS02030 and RATSFB_RS02025 and RATSFB_RS01520)

12. ferrichrome transport via ABC system
   H2O [cytosol] + ATP [cytosol] + Ferrichrome [extracellular space] → ADP [cytosol] + Phosphate [cytosol] + H+ [cytosol] + Ferrichrome [cytosol]
   Genes: RATSFB_RS05260

13. Gly-Cys ABC transporters, EC 3.A.1.5.-
   H2O [cytosol] + ATP [cytosol] + Gly-Cys [extracellular space] → ADP [cytosol] + Phosphate [cytosol] + H+ [cytosol] + Gly-Cys [cytosol]
   Genes: RATSFB_RS02020 or RATSFB_RS02010 or RATSFB_RS02015 or (RATSFB_RS01520 and RATSFB_RS02030 and RATSFB_RS04915 and RATSFB_RS02025)

14. oligopeptide-transporting ATPase, EC 3.6.3.23, 3.A.1.5.-
   H2O [cytosol] + ATP [cytosol] + Gly-Gln [extracellular space] → ADP [cytosol] + Phosphate [cytosol] + H+ [cytosol] + Gly-Gln [cytosol]
   Genes: RATSFB_RS02020 or RATSFB_RS02010 or RATSFB_RS02015 or (RATSFB_RS01520 and RATSFB_RS02030 and RATSFB_RS04915 and RATSFB_RS02025)

15. allantoin transport in via proton symport
   H+ [extracellular space] + Allantoin [extracellular space] ⇌ H+ [cytosol] + Allantoin [cytosol]
   Genes: RATSFB_RS05750

16. ATP phosphohydrolase (vitamin B12-importing), EC 3.6.3.33
   H2O [cytosol] + ATP [cytosol] + Vitamin B12r [extracellular space] → ADP [cytosol] + Phosphate [cytosol] + H+ [cytosol] + Vitamin B12r [cytosol]
   Genes: RATSFB_RS01615 and RATSFB_RS01610

17. cytosine transport in via proton symport
   H+ [extracellular space] + Cytosine [extracellular space] ⇌ H+ [cytosol] + Cytosine [cytosol]
   Genes: RATSFB_RS05750

18. Mg2+-importing ATPase, EC 3.6.3.2, 7.2.2.m
   H2O [cytosol] + ATP [cytosol] + Mg [extracellular space] → ADP [cytosol] + Phosphate [cytosol] + H+ [cytosol] + Mg [cytosol]

19. Thiamine transporter
   H+ [extracellular space] + Thiamin [extracellular space] ⇌ H+ [cytosol] + Thiamin [cytosol]
   Genes: RATSFB_RS05750

20. monosaccharide-transporting ATPase, EC 3.6.3.17
   H2O [cytosol] + ATP [cytosol] + Thyminose [extracellular space] → ADP [cytosol] + Phosphate [cytosol] + H+ [cytosol] + Thyminose [cytosol]
   Genes: RATSFB_RS06695 and RATSFB_RS06690 and RATSFB_RS06700 and RATSFB_RS06685

21. Gly-Try ABC transporters, EC 3.A.1.5.-
   H2O [cytosol] + ATP [cytosol] + Gly-Tyr [extracellular space] → ADP [cytosol] + Phosphate [cytosol] + H+ [cytosol] + Gly-Tyr [cytosol]
   Genes: RATSFB_RS02020 or RATSFB_RS02010 or RATSFB_RS02015 or (RATSFB_RS04915 and RATSFB_RS02030 and RATSFB_RS02025 and RATSFB_RS01520)

22. Proton sodium antiport
   H+ [cytosol] + Na+ [extracellular space] ⇌ H+ [extracellular space] + Na+ [cytosol]
   Genes: RATSFB_RS05775 or RATSFB_RS05775

23. L-methionine S-oxide transport via ABC system
   H2O [cytosol] + ATP [cytosol] + L-Methionine S-oxide [extracellular space] → ADP [cytosol] + Phosphate [cytosol] + H+ [cytosol] + L-Methionine S-oxide [cytosol]
   Genes: RATSFB_RS06930

24. oligopeptide-transporting ATPase, EC 3.6.3.23, 3.A.1.5.-
   H2O [cytosol] + ATP [cytosol] + Ala-Leu [extracellular space] → ADP [cytosol] + Phosphate [cytosol] + H+ [cytosol] + Ala-Leu [cytosol]
   Genes: RATSFB_RS02020 or RATSFB_RS02010 or RATSFB_RS02015 or (RATSFB_RS02025 and RATSFB_RS02030 and RATSFB_RS04915 and RATSFB_RS01520)

25. oligopeptide-transporting ATPase, EC 3.6.3.23
   H2O [cytosol] + ATP [cytosol] + gly-asp-L [extracellular space] → ADP [cytosol] + Phosphate [cytosol] + H+ [cytosol] + gly-asp-L [cytosol]
   Genes: RATSFB_RS02020 or RATSFB_RS02010 or RATSFB_RS02015 or (RATSFB_RS01520 and RATSFB_RS02030 and RATSFB_RS04915 and RATSFB_RS02025)

26. Hypoxanthine ion-coupled transport
   H+ [extracellular space] + HYXN [extracellular space] ⇌ H+ [cytosol] + HYXN [cytosol]
   Genes: RATSFB_RS02940

27. Dipeptide transport via ABC system (gly-pro-L), EC 3.A.1.5.-
   H2O [cytosol] + ATP [cytosol] + gly-pro-L [extracellular space] → ADP [cytosol] + Phosphate [cytosol] + H+ [cytosol] + gly-pro-L [cytosol]
   Genes: RATSFB_RS02020 or RATSFB_RS02010 or RATSFB_RS02015 or (RATSFB_RS01520 and RATSFB_RS02030 and RATSFB_RS04915 and RATSFB_RS02025)

28. D-ribose transport out via ABC system, EC 3.A.1.2.-
   H2O [cytosol] + ATP [cytosol] + D-Ribose [cytosol] → ADP [cytosol] + Phosphate [cytosol] + H+ [cytosol] + D-Ribose [extracellular space]
   Genes: RATSFB_RS06695 and RATSFB_RS06690 and RATSFB_RS06700 and RATSFB_RS06685

29. Gly-Leu ABC transporters, EC 3.A.1.5.-
   H2O [cytosol] + ATP [cytosol] + Gly-Leu [extracellular space] → ADP [cytosol] + Phosphate [cytosol] + H+ [cytosol] + Gly-Leu [cytosol]
   Genes: RATSFB_RS02020 or RATSFB_RS02010 or RATSFB_RS02015 or (RATSFB_RS01520 and RATSFB_RS02030 and RATSFB_RS04915 and RATSFB_RS02025)

30. Biotin ABC transporter
   H2O [cytosol] + ATP [cytosol] + BIOT [extracellular space] → ADP [cytosol] + Phosphate [cytosol] + H+ [cytosol] + BIOT [cytosol]
   Genes: RATSFB_RS05365

31. O2 transport via diffusion
   O2 [extracellular space] ⇌ O2 [cytosol]

32. Vitamin ABC transport
   H2O [cytosol] + ATP [cytosol] + Vitamin B12 [extracellular space] → ADP [cytosol] + Phosphate [cytosol] + H+ [cytosol] + Vitamin B12 [cytosol]
   Genes: RATSFB_RS01610 and RATSFB_RS01615

33. Dipeptide transport via ABC system (gly-glu)
   H2O [cytosol] + ATP [cytosol] + gly-glu-L [extracellular space] → ADP [cytosol] + Phosphate [cytosol] + H+ [cytosol] + gly-glu-L [cytosol]
   Genes: RATSFB_RS02020 or RATSFB_RS02010 or RATSFB_RS02015 or (RATSFB_RS01520 and RATSFB_RS02030 and RATSFB_RS04915 and RATSFB_RS02025)

34. oligopeptide-transporting ATPase, EC 3.6.3.23, 3.A.1.5.-
   H2O [cytosol] + ATP [cytosol] + Ala-Gln [extracellular space] → ADP [cytosol] + Phosphate [cytosol] + H+ [cytosol] + Ala-Gln [cytosol]
   Genes: RATSFB_RS02020 or RATSFB_RS02010 or RATSFB_RS02015 or (RATSFB_RS04915 and RATSFB_RS02030 and RATSFB_RS02025 and RATSFB_RS01520)

35. Uracil permease, EC 2.A.40.-.-
   H+ [extracellular space] + Uracil [extracellular space] ⇌ H+ [cytosol] + Uracil [cytosol]
   Genes: RATSFB_RS05750 or RATSFB_RS03490

36. Dipeptide transport via ABC system (met-ala), EC 3.A.1.5.-
   H2O [cytosol] + ATP [cytosol] + met-L-ala-L [extracellular space] → ADP [cytosol] + Phosphate [cytosol] + H+ [cytosol] + met-L-ala-L [cytosol]
   Genes: RATSFB_RS02020 or RATSFB_RS02010 or RATSFB_RS02015 or (RATSFB_RS01520 and RATSFB_RS02030 and RATSFB_RS04915 and RATSFB_RS02025)

37. Dipeptide transport via ABC system (gly-asn), EC 3.A.1.5.-
   H2O [cytosol] + ATP [cytosol] + gly-asn-L [extracellular space] → ADP [cytosol] + Phosphate [cytosol] + H+ [cytosol] + gly-asn-L [cytosol]
   Genes: RATSFB_RS02020 or RATSFB_RS02010 or RATSFB_RS02015 or (RATSFB_RS04915 and RATSFB_RS02030 and RATSFB_RS02025 and RATSFB_RS01520)

38. oligopeptide-transporting ATPase, EC 3.6.3.23, 3.A.1.5.-
   H2O [cytosol] + ATP [cytosol] + Ala-His [extracellular space] → ADP [cytosol] + Phosphate [cytosol] + H+ [cytosol] + Ala-His [cytosol]
   Genes: RATSFB_RS02020 or RATSFB_RS02010 or RATSFB_RS02015 or (RATSFB_RS04915 and RATSFB_RS02030 and RATSFB_RS02025 and RATSFB_RS01520)

39. CO2 transporter via diffusion
   CO2 [extracellular space] ⇌ CO2 [cytosol]

40. Ammonia transport via diffusion
   NH3 [extracellular space] → NH3 [cytosol]

41. sulfate transport in via proton symport, EC 2.A.53.-.-
   Sulfate [extracellular space] + H+ [extracellular space] → Sulfate [cytosol] + H+ [cytosol]

42. chlorideion transport out via diffusion
   Cl- [extracellular space] → Cl- [cytosol]

43. cobalt transport in/out via permease (no H+)
   Co2+ [extracellular space] → Co2+ [cytosol]

44. calcium efflux  via ABC system, EC 3.6.3.-, 3.6.3.8, 7.2.2.h
   ADP [cytosol] + Phosphate [cytosol] + Ca2+ [extracellular space] + H+ [cytosol] → H2O [cytosol] + ATP [cytosol] + Ca2+ [cytosol]

45. Copper transport via ABC system
   H2O [cytosol] + ATP [cytosol] + Cu2+ [extracellular space] → ADP [cytosol] + Phosphate [cytosol] + Cu2+ [cytosol] + H+ [cytosol]
   Genes: RATSFB_RS03685 and RATSFB_RS00995

46. Copper-transporting ATPase, EC 3.6.3.-, 3.6.3.4, 3.A.3.-.-
   H2O [cytosol] + ATP [cytosol] + Cu2+ [cytosol] → ADP [cytosol] + Phosphate [cytosol] + Cu2+ [extracellular space] + H+ [cytosol]
   Genes: RATSFB_RS03685 and RATSFB_RS00995

Subsystem: Transport